MapMan bin: Vesicle trafficking > post-Golgi trafficking > target membrane fusion > membrane fusion complexes > Qb-type SNARE components > NPSN-group component
Species: Trifolium pratense
Database: MapMan bin assignment (PLAZA 5.0)
Identifier: 22.3.5.1.2.4
Parent bin: Vesicle trafficking > post-Golgi trafficking > target membrane fusion > membrane fusion complexes > Qb-type SNARE components

Genes assigned to this bin (4):
TPR.G12623, TPR.G16115, TPR.G17140, TPR.G31208
